Organism: Adonisia turfae CCMR0081. Proteins placed by automatic annotation (unreviewed entries).

Sub-pathway: xanthine from guanine
Step 1 of 1: guanine deaminase (EC 3.5.4.3). Genes: guaD (DXZ20_09710, A0A6M0RJI5)
  guanine + H2O + H(+) = xanthine + NH4(+) [RHEA:14665]

Pathway: guanine degradation (purine metabolism) in Adonisia turfae CCMR0081.
